Organism: Humulus lupulus
Source: HopCyc enzyme list, placed on PMN pathways by enzyme name (computationally predicted pathway/genome database)

Reaction steps:
1. a phosphatidylcholine + H2O => a 1-lysophosphatidylcholine + a fatty acid + H+ (EC 3.1.1.32)
   enzyme: phospholipase A1, encoded by 003657F.G14, 000241F.G103, 001365F.G8, 000011F.G113, 002749F.G15, 001379F.G19, 000069F.G145, 000065F.G37, 001533F.G11, 010235F.G2, 001505F.G38, 002655F.G60, 002710F.G14, 000030F.G38, 001070F.G21, 000866F.G8, 000221F.G48, 003657F.G16, 000404F.G9, 003657F.G17, 000241F.G106, 002751F.G1, 003374F.G13, 000011F.G107, 000030F.G37, 003428F.G15, 001582F.G6, 000069F.G144, 000011F.G115, 003128F.G14, 003524F.G1, 000198F.G62, 001753F.G6, 000011F.G111, 001709F.G32, 000363F.G17, 000129F.G30, 002774F.G14, 000065F.G36, 000701F.G36
2. a phosphatidylcholine + H2O => a 2-lysophosphatidylcholine + a fatty acid + H+ (EC 3.1.1.4)
   enzyme: phosphatidylcholine sn-2 acylhydrolase, encoded by 000158F.G3, 000911F.G6, 003092F.G15, 002889F.G12, 002069F.G14, 003092F.G18, 004324F.G7, 001112F.G1, 008146F.G1, 004559F.G4, 003092F.G16, 001533F.G11, 000041F.G93, 008695F.G2, 006723F.G1, 000726F.G7, 000513F.G47, 008595F.G2, 002710F.G14, 001626F.G4, 009313F.G4, 004324F.G9, 001351F.G6, 000513F.G33, 002889F.G9, 008713F.G2, 000895F.G35, 003374F.G13, 001329F.G7, 002302F.G2, 000773F.G9, 004324F.G11, 009042F.G4, 009659F.G4, 000397F.G1, 006754F.G1, 001753F.G6, 000041F.G72, 000523F.G42, 004208F.G21, 000363F.G17, 004835F.G4, 000041F.G96, 008214F.G2
3. a phosphatidylcholine + coenzyme A <=> an acyl-CoA + a 2-lysophosphatidylcholine (EC 2.3.1.23)
   enzyme: 1-acylglycerophosphocholine O-acyltransferase, encoded by 008739F.G3, 005555F.G14, 004982F.G21, 004982F.G19, 003732F.G18, 008853F.G3, 000539F.G39, 006779F.G2, 004982F.G18, 008853F.G4, 000659F.G50
   follows step 1
4. a long-chain fatty acid + coenzyme A + ATP => a long-chain fatty acyl-CoA + diphosphate + AMP (EC 6.2.1.3)
   enzyme: Very long-chain acyl-CoA synthetase, encoded by 000000F.G101, 006115F.G5, 000814F.G6, 001471F.G1, 003055F.G25, 007143F.G2, 000280F.G5, 004119F.G4, 002676F.G5, 004460F.G12, 005638F.G7, 000026F.G3, 002407F.G13, 002186F.G12, 000466F.G41, 003991F.G8, 000119F.G87, 001068F.G23, 000323F.G23, 002076F.G5, 001154F.G40, 000002F.G31, 007871F.G2, 002186F.G14, 000626F.G71, 002700F.G11, 007124F.G7, 000516F.G19, 001805F.G13, 001258F.G18, 000129F.G45, 003070F.G7, 001733F.G12, 001560F.G7, 002676F.G4, 000101F.G28, 004239F.G6, 005495F.G16, 000415F.G14, 001531F.G11, 003027F.G4, 007373F.G10, 000250F.G38, 001663F.G12, 000002F.G32, 000070F.G45, 001258F.G16, 004939F.G1, 001101F.G26, 000079F.G73, 000516F.G20, 000990F.G11, 000017F.G101, 002203F.G4, 000411F.G16, 003565F.G7, 000038F.G56, 001767F.G19
   follows step 2, 1

Genes (148): 003657F.G14, 000241F.G103, 001365F.G8, 000011F.G113, 002749F.G15, 001379F.G19, 000069F.G145, 000065F.G37, 001533F.G11, 010235F.G2, 001505F.G38, 002655F.G60, 002710F.G14, 000030F.G38, 001070F.G21, 000866F.G8, 000221F.G48, 003657F.G16, 000404F.G9, 003657F.G17, 000241F.G106, 002751F.G1, 003374F.G13, 000011F.G107, 000030F.G37, 003428F.G15, 001582F.G6, 000069F.G144, 000011F.G115, 003128F.G14, 003524F.G1, 000198F.G62, 001753F.G6, 000011F.G111, 001709F.G32, 000363F.G17, 000129F.G30, 002774F.G14, 000065F.G36, 000701F.G36, 000158F.G3, 000911F.G6, 003092F.G15, 002889F.G12, 002069F.G14, 003092F.G18, 004324F.G7, 001112F.G1, 008146F.G1, 004559F.G4, 003092F.G16, 000041F.G93, 008695F.G2, 006723F.G1, 000726F.G7, 000513F.G47, 008595F.G2, 001626F.G4, 009313F.G4, 004324F.G9, 001351F.G6, 000513F.G33, 002889F.G9, 008713F.G2, 000895F.G35, 001329F.G7, 002302F.G2, 000773F.G9, 004324F.G11, 009042F.G4, 009659F.G4, 000397F.G1, 006754F.G1, 000041F.G72, 000523F.G42, 004208F.G21, 004835F.G4, 000041F.G96, 008214F.G2, 008739F.G3, 005555F.G14, 004982F.G21, 004982F.G19, 003732F.G18, 008853F.G3, 000539F.G39, 006779F.G2, 004982F.G18, 008853F.G4, 000659F.G50, 000000F.G101, 006115F.G5, 000814F.G6, 001471F.G1, 003055F.G25, 007143F.G2, 000280F.G5, 004119F.G4, 002676F.G5, 004460F.G12, 005638F.G7, 000026F.G3, 002407F.G13, 002186F.G12, 000466F.G41, 003991F.G8, 000119F.G87, 001068F.G23, 000323F.G23, 002076F.G5, 001154F.G40, 000002F.G31, 007871F.G2, 002186F.G14, 000626F.G71, 002700F.G11, 007124F.G7, 000516F.G19, 001805F.G13, 001258F.G18, 000129F.G45, 003070F.G7, 001733F.G12, 001560F.G7, 002676F.G4, 000101F.G28, 004239F.G6, 005495F.G16, 000415F.G14, 001531F.G11, 003027F.G4, 007373F.G10, 000250F.G38, 001663F.G12, 000002F.G32, 000070F.G45, 001258F.G16, 004939F.G1, 001101F.G26, 000079F.G73, 000516F.G20, 000990F.G11, 000017F.G101, 002203F.G4, 000411F.G16, 003565F.G7, 000038F.G56, 001767F.G19

Pathway name: phosphatidylcholine acyl editing

Identifier: PWY-6803
Pathway class: Fatty Acid and Lipid Biosynthesis
Linked pathways: a long-chain fatty acyl-CoA -> diacylglycerol and triacylglycerol biosynthesis; an acyl-CoA -> diacylglycerol and triacylglycerol biosynthesis
Evidence in the reference record: computational

Summary (from the reference record of this pathway):
Triacyglycerols (TAG) from vegetable oils are a major source of essential fatty acids in human diet, namely polyunsaturated fatty acids (PUFA) linoleate (18:2) and linolenate (18:3). In oilseeds, TAG is synthesized via the Kennedy pathway, where the precursor diacylglycerol (DAG) is de novo synthesized from glycerol-3-phosphate. In addition to the Kennedy pathway, there are several other paths supplying DAG for TAG biosynthesis during seed development in plants [PMID 19329563]. They involve a reverse activity of CDP-choline:1,2-diacylglycerol cholinephosphotransferas, and/or a novel enzyme phosphatidylcholine:diacylglycerol cholinephosphotransferase. Since further desaturation of 18:1 to form 18:2 and 18:3 occurs mainly in phosphatidylcholine (PC), these alternative paths can provide PC-derived DAG species which are enriched in PUFA for TAG synthesis. Further more, an acyl editing (acyl exchange) mechanism also exists that can further enrich PUFA in oilseed TAG [PMID 19329563]. Acyl exchange between acyl-CoA and PC has been detected in a number of plant species including microsomal preparations of developing safflower cotyledons [PMID 6497849] and developing soybean embryos [PMID 19329563]. Further experiments are required to reveal whether a reverse activity of acyl-CoA:lysophosphatidylcholine acyltransferase (LPCAT, 2.3.1.23) or a phospholipase A (3.1.1.4, 3.1.1.32), or both are involved in acyl-CoA and lysophosphatidylcholine generation [PMID 19329563]. In either case, PC-derived acyl-CoAs, which are rich in PUFA, can feed into the Kennedy pathway for TAG synthesis. Lysophosphatidylcholines can be converted back to PC to replenish the PC pool by the forward reaction of 2.3.1.23. In addition, in the forward reaction de novo synthesized acyl-CoAs can be incorporated into PC.
